Organism: Panicum virgatum
Source: PlantRegMap (part 4 of 4)
Method: promoter motif matches that lie in conserved elements or pass the FunTFBS conservation filter

Targets with a motif in a conserved element, continued:
Pavir.7KG430500, Pavir.7KG434100, Pavir.7KG434200, Pavir.7NG004100, Pavir.7NG004400, Pavir.7NG011000, Pavir.7NG019300, Pavir.7NG020400, Pavir.7NG028800, Pavir.7NG029600, Pavir.7NG030000, Pavir.7NG030100, Pavir.7NG030300, Pavir.7NG037400, Pavir.7NG039200, Pavir.7NG047100, Pavir.7NG053600, Pavir.7NG054500, Pavir.7NG063600, Pavir.7NG081300, Pavir.7NG099400, Pavir.7NG102700, Pavir.7NG103100, Pavir.7NG108600, Pavir.7NG113500,
Pavir.7NG113600, Pavir.7NG113700, Pavir.7NG113900, Pavir.7NG116200, Pavir.7NG122900, Pavir.7NG125900, Pavir.7NG130600, Pavir.7NG132500, Pavir.7NG132800, Pavir.7NG134900, Pavir.7NG143800, Pavir.7NG144200, Pavir.7NG154800, Pavir.7NG159800, Pavir.7NG163300, Pavir.7NG165200, Pavir.7NG167100, Pavir.7NG168100, Pavir.7NG169200, Pavir.7NG174800, Pavir.7NG178000, Pavir.7NG183200, Pavir.7NG184300, Pavir.7NG185000, Pavir.7NG190900,
Pavir.7NG196200, Pavir.7NG199100, Pavir.7NG199800, Pavir.7NG199900, Pavir.7NG201100, Pavir.7NG201200, Pavir.7NG201400, Pavir.7NG201500, Pavir.7NG201700, Pavir.7NG203400, Pavir.7NG212300, Pavir.7NG214100, Pavir.7NG217500, Pavir.7NG222600, Pavir.7NG229900, Pavir.7NG233100, Pavir.7NG237400, Pavir.7NG237800, Pavir.7NG239300, Pavir.7NG250900, Pavir.7NG251500, Pavir.7NG256800, Pavir.7NG259600, Pavir.7NG259700, Pavir.7NG264400,
Pavir.7NG265900, Pavir.7NG269000, Pavir.7NG270000, Pavir.7NG272500, Pavir.7NG272600, Pavir.7NG273200, Pavir.7NG274100, Pavir.7NG274700, Pavir.7NG275100, Pavir.7NG276500, Pavir.7NG278000, Pavir.7NG283600, Pavir.7NG284900, Pavir.7NG288100, Pavir.7NG289600, Pavir.7NG291400, Pavir.7NG292000, Pavir.7NG292900, Pavir.7NG294100, Pavir.7NG299200, Pavir.7NG301500, Pavir.7NG308500, Pavir.7NG309800, Pavir.7NG314100, Pavir.7NG317900,
Pavir.7NG321700, Pavir.7NG321800, Pavir.7NG322600, Pavir.7NG322700, Pavir.7NG324900, Pavir.7NG326000, Pavir.7NG330700, Pavir.7NG335200, Pavir.7NG335300, Pavir.7NG336300, Pavir.7NG337800, Pavir.7NG337900, Pavir.7NG338400, Pavir.7NG339000, Pavir.7NG342500, Pavir.7NG344200, Pavir.7NG345400, Pavir.7NG345500, Pavir.7NG348400, Pavir.7NG349500, Pavir.7NG360400, Pavir.7NG362600, Pavir.7NG363300, Pavir.7NG365100, Pavir.7NG370500,
Pavir.7NG382500, Pavir.7NG383100, Pavir.7NG383700, Pavir.7NG383900, Pavir.7NG386000, Pavir.7NG386400, Pavir.7NG387300, Pavir.7NG387600, Pavir.7NG391600, Pavir.7NG396100, Pavir.7NG397000, Pavir.7NG398600, Pavir.7NG399100, Pavir.7NG404500, Pavir.7NG408400, Pavir.7NG412500, Pavir.7NG413600, Pavir.7NG417200, Pavir.7NG426500, Pavir.7NG430200, Pavir.7NG430600, Pavir.7NG434600, Pavir.7NG439700, Pavir.7NG440500, Pavir.7NG445500,
Pavir.8KG000900, Pavir.8KG004100, Pavir.8KG005800, Pavir.8KG007100, Pavir.8KG010000, Pavir.8KG010400, Pavir.8KG020700, Pavir.8KG023600, Pavir.8KG026900, Pavir.8KG034500, Pavir.8KG034700, Pavir.8KG035100, Pavir.8KG044600, Pavir.8KG045200, Pavir.8KG053600, Pavir.8KG064400, Pavir.8KG066800, Pavir.8KG080200, Pavir.8KG080900, Pavir.8KG082500, Pavir.8KG084400, Pavir.8KG087700, Pavir.8KG089200, Pavir.8KG090100, Pavir.8KG096800,
Pavir.8KG104500, Pavir.8KG106300, Pavir.8KG116500, Pavir.8KG116800, Pavir.8KG124700, Pavir.8KG126000, Pavir.8KG131100, Pavir.8KG134500, Pavir.8KG138800, Pavir.8KG141200, Pavir.8KG146200, Pavir.8KG146400, Pavir.8KG147800, Pavir.8KG155400, Pavir.8KG159400, Pavir.8KG167600, Pavir.8KG169000, Pavir.8KG177300, Pavir.8KG177900, Pavir.8KG178500, Pavir.8KG179000, Pavir.8KG180500, Pavir.8KG180800, Pavir.8KG181000, Pavir.8KG181800,
Pavir.8KG181900, Pavir.8KG187600, Pavir.8KG188100, Pavir.8KG192600, Pavir.8KG193100, Pavir.8KG198000, Pavir.8KG199800, Pavir.8KG200500, Pavir.8KG200600, Pavir.8KG204600, Pavir.8KG210400, Pavir.8KG210500, Pavir.8KG210900, Pavir.8KG213500, Pavir.8KG217700, Pavir.8KG217900, Pavir.8KG220400, Pavir.8KG221500, Pavir.8KG225200, Pavir.8KG240900, Pavir.8KG251300, Pavir.8KG257900, Pavir.8KG258100, Pavir.8KG259900, Pavir.8KG262700,
Pavir.8KG263000, Pavir.8KG271500, Pavir.8KG275800, Pavir.8KG288000, Pavir.8KG289800, Pavir.8KG301800, Pavir.8KG302800, Pavir.8KG310500, Pavir.8KG311500, Pavir.8KG314900, Pavir.8KG323300, Pavir.8KG334400, Pavir.8KG336000, Pavir.8KG336100, Pavir.8KG341900, Pavir.8KG362000, Pavir.8KG367500, Pavir.8KG373200, Pavir.8KG382200, Pavir.8KG389300, Pavir.8KG390900, Pavir.8KG395800, Pavir.8KG396300, Pavir.8KG396700, Pavir.8KG397000,
Pavir.8KG397100, Pavir.8KG397800, Pavir.8NG003100, Pavir.8NG009600, Pavir.8NG009900, Pavir.8NG010200, Pavir.8NG011300, Pavir.8NG016600, Pavir.8NG022500, Pavir.8NG032800, Pavir.8NG034100, Pavir.8NG037900, Pavir.8NG050600, Pavir.8NG051100, Pavir.8NG054400, Pavir.8NG056400, Pavir.8NG058500, Pavir.8NG060700, Pavir.8NG062700, Pavir.8NG066200, Pavir.8NG066900, Pavir.8NG067600, Pavir.8NG072700, Pavir.8NG074700, Pavir.8NG092400,
Pavir.8NG093000, Pavir.8NG093100, Pavir.8NG093200, Pavir.8NG096000, Pavir.8NG103000, Pavir.8NG113400, Pavir.8NG118200, Pavir.8NG118300, Pavir.8NG120300, Pavir.8NG125000, Pavir.8NG125200, Pavir.8NG125900, Pavir.8NG129000, Pavir.8NG129500, Pavir.8NG149200, Pavir.8NG152400, Pavir.8NG152800, Pavir.8NG167100, Pavir.8NG169400, Pavir.8NG189600, Pavir.8NG190600, Pavir.8NG197800, Pavir.8NG202700, Pavir.8NG209800, Pavir.8NG215600,
Pavir.8NG216700, Pavir.8NG217000, Pavir.8NG217600, Pavir.8NG224900, Pavir.8NG226400, Pavir.8NG227700, Pavir.8NG228300, Pavir.8NG231000, Pavir.8NG231600, Pavir.8NG236100, Pavir.8NG237100, Pavir.8NG237300, Pavir.8NG237900, Pavir.8NG239800, Pavir.8NG244800, Pavir.8NG244900, Pavir.8NG250200, Pavir.8NG251700, Pavir.8NG272500, Pavir.8NG280100, Pavir.8NG298400, Pavir.8NG322800, Pavir.8NG323200, Pavir.8NG332100, Pavir.8NG336000,
Pavir.8NG342000, Pavir.8NG343300, Pavir.8NG346600, Pavir.9KG000600, Pavir.9KG004800, Pavir.9KG006200, Pavir.9KG007000, Pavir.9KG008300, Pavir.9KG010800, Pavir.9KG016900, Pavir.9KG017200, Pavir.9KG017300, Pavir.9KG018700, Pavir.9KG019100, Pavir.9KG019200, Pavir.9KG020600, Pavir.9KG020700, Pavir.9KG026000, Pavir.9KG026200, Pavir.9KG026900, Pavir.9KG027600, Pavir.9KG029100, Pavir.9KG032300, Pavir.9KG036000, Pavir.9KG038400,
Pavir.9KG038700, Pavir.9KG041200, Pavir.9KG044700, Pavir.9KG045900, Pavir.9KG046800, Pavir.9KG048000, Pavir.9KG048100, Pavir.9KG053000, Pavir.9KG061100, Pavir.9KG061300, Pavir.9KG062500, Pavir.9KG063200, Pavir.9KG063300, Pavir.9KG063500, Pavir.9KG064600, Pavir.9KG066100, Pavir.9KG066400, Pavir.9KG069400, Pavir.9KG070700, Pavir.9KG071400, Pavir.9KG071500, Pavir.9KG073400, Pavir.9KG074700, Pavir.9KG080700, Pavir.9KG082200,
Pavir.9KG083800, Pavir.9KG084600, Pavir.9KG086100, Pavir.9KG086600, Pavir.9KG087100, Pavir.9KG091800, Pavir.9KG094500, Pavir.9KG098300, Pavir.9KG098600, Pavir.9KG098700, Pavir.9KG099200, Pavir.9KG099500, Pavir.9KG099600, Pavir.9KG099700, Pavir.9KG109200, Pavir.9KG109300, Pavir.9KG114000, Pavir.9KG115500, Pavir.9KG116400, Pavir.9KG123200, Pavir.9KG124600, Pavir.9KG125900, Pavir.9KG128700, Pavir.9KG129700, Pavir.9KG132400,
Pavir.9KG134200, Pavir.9KG135200, Pavir.9KG135700, Pavir.9KG138600, Pavir.9KG139300, Pavir.9KG140300, Pavir.9KG147800, Pavir.9KG148500, Pavir.9KG156900, Pavir.9KG157400, Pavir.9KG159600, Pavir.9KG160000, Pavir.9KG162000, Pavir.9KG164500, Pavir.9KG165300, Pavir.9KG169100, Pavir.9KG170100, Pavir.9KG173400, Pavir.9KG176200, Pavir.9KG178300, Pavir.9KG178500, Pavir.9KG179500, Pavir.9KG181100, Pavir.9KG181300, Pavir.9KG182400,
Pavir.9KG184100, Pavir.9KG185400, Pavir.9KG187600, Pavir.9KG190700, Pavir.9KG192900, Pavir.9KG193000, Pavir.9KG193400, Pavir.9KG195000, Pavir.9KG196600, Pavir.9KG198500, Pavir.9KG198600, Pavir.9KG200600, Pavir.9KG201400, Pavir.9KG202900, Pavir.9KG205100, Pavir.9KG205700, Pavir.9KG205800, Pavir.9KG210700, Pavir.9KG214900, Pavir.9KG216000, Pavir.9KG219200, Pavir.9KG222100, Pavir.9KG222200, Pavir.9KG222800, Pavir.9KG223300,
Pavir.9KG225400, Pavir.9KG225800, Pavir.9KG225900, Pavir.9KG226200, Pavir.9KG230300, Pavir.9KG230400, Pavir.9KG231000, Pavir.9KG231100, Pavir.9KG232300, Pavir.9KG234000, Pavir.9KG235400, Pavir.9KG237300, Pavir.9KG238300, Pavir.9KG239500, Pavir.9KG240400, Pavir.9KG245100, Pavir.9KG246600, Pavir.9KG250200, Pavir.9KG262200, Pavir.9KG262400, Pavir.9KG264000, Pavir.9KG273500, Pavir.9KG273700, Pavir.9KG275200, Pavir.9KG276600,
Pavir.9KG279600, Pavir.9KG281700, Pavir.9KG282400, Pavir.9KG284600, Pavir.9KG284900, Pavir.9KG285000, Pavir.9KG286800, Pavir.9KG287700, Pavir.9KG291100, Pavir.9KG296400, Pavir.9KG296900, Pavir.9KG300700, Pavir.9KG302700, Pavir.9KG303200, Pavir.9KG305600, Pavir.9KG307700, Pavir.9KG308500, Pavir.9KG310500, Pavir.9KG312000, Pavir.9KG314800, Pavir.9KG322900, Pavir.9KG326300, Pavir.9KG335100, Pavir.9KG337000, Pavir.9KG337300,
Pavir.9KG339300, Pavir.9KG347900, Pavir.9KG349100, Pavir.9KG351600, Pavir.9KG352700, Pavir.9KG358900, Pavir.9KG359300, Pavir.9KG359600, Pavir.9KG360400, Pavir.9KG362400, Pavir.9KG371300, Pavir.9KG371400, Pavir.9KG371900, Pavir.9KG375900, Pavir.9KG380000, Pavir.9KG382500, Pavir.9KG383000, Pavir.9KG384800, Pavir.9KG384900, Pavir.9KG388800, Pavir.9KG390200, Pavir.9KG392500, Pavir.9KG394700, Pavir.9KG398200, Pavir.9KG399400,
Pavir.9KG400600, Pavir.9KG405800, Pavir.9KG405900, Pavir.9KG406800, Pavir.9KG407000, Pavir.9KG409700, Pavir.9KG409800, Pavir.9KG410200, Pavir.9KG410600, Pavir.9KG411300, Pavir.9KG411800, Pavir.9KG411900, Pavir.9KG413100, Pavir.9KG414100, Pavir.9KG414300, Pavir.9KG416700, Pavir.9KG421600, Pavir.9KG426900, Pavir.9KG427400, Pavir.9KG429100, Pavir.9KG431900, Pavir.9KG432000, Pavir.9KG433200, Pavir.9KG433700, Pavir.9KG434600,
Pavir.9KG440100, Pavir.9KG446900, Pavir.9KG448600, Pavir.9KG450000, Pavir.9KG450100, Pavir.9KG450700, Pavir.9KG451000, Pavir.9KG452700, Pavir.9KG452800, Pavir.9KG455100, Pavir.9KG456000, Pavir.9KG456200, Pavir.9KG456800, Pavir.9KG457400, Pavir.9KG457800, Pavir.9KG462400, Pavir.9KG462700, Pavir.9KG465800, Pavir.9KG466700, Pavir.9KG467400, Pavir.9KG469200, Pavir.9KG469300, Pavir.9KG470800, Pavir.9KG471000, Pavir.9KG473000,
Pavir.9KG473500, Pavir.9KG474100, Pavir.9KG474200, Pavir.9KG474300, Pavir.9KG475900, Pavir.9KG476600, Pavir.9KG479800, Pavir.9KG481300, Pavir.9KG481800, Pavir.9KG481900, Pavir.9KG482400, Pavir.9KG484000, Pavir.9KG484100, Pavir.9KG485800, Pavir.9KG491900, Pavir.9KG496000, Pavir.9KG496900, Pavir.9KG497200, Pavir.9KG497600, Pavir.9KG499800, Pavir.9KG500300, Pavir.9KG501500, Pavir.9KG501700, Pavir.9KG502800, Pavir.9KG503000,
Pavir.9KG504600, Pavir.9KG505600, Pavir.9KG506000, Pavir.9KG507900, Pavir.9KG509400, Pavir.9KG510700, Pavir.9KG510900, Pavir.9KG511100, Pavir.9KG515300, Pavir.9KG518200, Pavir.9KG519100, Pavir.9KG519200, Pavir.9KG522500, Pavir.9KG527600, Pavir.9KG528000, Pavir.9KG529100, Pavir.9KG535800, Pavir.9KG538600, Pavir.9KG540500, Pavir.9KG543000, Pavir.9KG544300, Pavir.9KG548600, Pavir.9KG549800, Pavir.9KG549900, Pavir.9KG551300,
Pavir.9KG551400, Pavir.9KG552400, Pavir.9KG552700, Pavir.9KG552800, Pavir.9KG554300, Pavir.9KG556400, Pavir.9KG557200, Pavir.9KG561800, Pavir.9KG562500, Pavir.9KG563600, Pavir.9KG564800, Pavir.9KG565300, Pavir.9KG565500, Pavir.9KG565600, Pavir.9KG566300, Pavir.9KG566400, Pavir.9KG566500, Pavir.9KG566900, Pavir.9KG568700, Pavir.9KG570800, Pavir.9KG576200, Pavir.9KG579500, Pavir.9KG579600, Pavir.9KG579700, Pavir.9KG579900,
Pavir.9KG582200, Pavir.9KG583100, Pavir.9KG583200, Pavir.9KG583400, Pavir.9KG584300, Pavir.9KG589000, Pavir.9KG589100, Pavir.9KG589800, Pavir.9KG589900, Pavir.9KG592100, Pavir.9KG592800, Pavir.9KG595600, Pavir.9KG597300, Pavir.9KG600500, Pavir.9KG600600, Pavir.9KG601600, Pavir.9KG601900, Pavir.9KG603200, Pavir.9KG606100, Pavir.9KG607000, Pavir.9KG608800, Pavir.9KG620300, Pavir.9KG621400, Pavir.9KG622000, Pavir.9KG623700,
Pavir.9KG625300, Pavir.9KG625500, Pavir.9KG627800, Pavir.9KG629500, Pavir.9KG633600, Pavir.9KG635700, Pavir.9KG635800, Pavir.9KG635900, Pavir.9KG636500, Pavir.9KG637000, Pavir.9KG637700, Pavir.9KG642900, Pavir.9KG646800, Pavir.9KG648800, Pavir.9KG649100, Pavir.9KG651900, Pavir.9KG652600, Pavir.9NG000500, Pavir.9NG001600, Pavir.9NG002500, Pavir.9NG007900, Pavir.9NG011100, Pavir.9NG011200, Pavir.9NG012400, Pavir.9NG012800,
Pavir.9NG016700, Pavir.9NG017500, Pavir.9NG023600, Pavir.9NG025700, Pavir.9NG026000, Pavir.9NG026700, Pavir.9NG027100, Pavir.9NG027500, Pavir.9NG027900, Pavir.9NG028100, Pavir.9NG028200, Pavir.9NG030700, Pavir.9NG030800, Pavir.9NG032100, Pavir.9NG033500, Pavir.9NG033600, Pavir.9NG036400, Pavir.9NG036700, Pavir.9NG041200, Pavir.9NG042000, Pavir.9NG044300, Pavir.9NG044400, Pavir.9NG047900, Pavir.9NG048300, Pavir.9NG049400,
Pavir.9NG051300, Pavir.9NG055300, Pavir.9NG055600, Pavir.9NG056600, Pavir.9NG062200, Pavir.9NG064100, Pavir.9NG064600, Pavir.9NG068100, Pavir.9NG068200, Pavir.9NG070200, Pavir.9NG074700, Pavir.9NG074800, Pavir.9NG075800, Pavir.9NG075900, Pavir.9NG077000, Pavir.9NG077100, Pavir.9NG079700, Pavir.9NG079800, Pavir.9NG080500, Pavir.9NG080700, Pavir.9NG082900, Pavir.9NG083100, Pavir.9NG084200, Pavir.9NG084300, Pavir.9NG085500,
Pavir.9NG088100, Pavir.9NG089000, Pavir.9NG092000, Pavir.9NG098300, Pavir.9NG099600, Pavir.9NG100800, Pavir.9NG103500, Pavir.9NG105600, Pavir.9NG105700, Pavir.9NG107400, Pavir.9NG108600, Pavir.9NG109900, Pavir.9NG110400, Pavir.9NG110700, Pavir.9NG112800, Pavir.9NG117100, Pavir.9NG117400, Pavir.9NG117600, Pavir.9NG119100, Pavir.9NG120100, Pavir.9NG124600, Pavir.9NG127000, Pavir.9NG128000, Pavir.9NG128800, Pavir.9NG130300,
Pavir.9NG131100, Pavir.9NG133000, Pavir.9NG133200, Pavir.9NG134800, Pavir.9NG134900, Pavir.9NG135500, Pavir.9NG135600, Pavir.9NG135700, Pavir.9NG139100, Pavir.9NG141000, Pavir.9NG146000, Pavir.9NG146100, Pavir.9NG147000, Pavir.9NG147400, Pavir.9NG149800, Pavir.9NG149900, Pavir.9NG150900, Pavir.9NG152900, Pavir.9NG153700, Pavir.9NG154900, Pavir.9NG155700, Pavir.9NG156200, Pavir.9NG163600, Pavir.9NG164800, Pavir.9NG165700,
Pavir.9NG166600, Pavir.9NG168700, Pavir.9NG169100, Pavir.9NG170800, Pavir.9NG171000, Pavir.9NG171700, Pavir.9NG176800, Pavir.9NG177000, Pavir.9NG180700, Pavir.9NG181200, Pavir.9NG183700, Pavir.9NG185500, Pavir.9NG186500, Pavir.9NG189100, Pavir.9NG190200, Pavir.9NG200900, Pavir.9NG202300, Pavir.9NG204400, Pavir.9NG209700, Pavir.9NG212000, Pavir.9NG213300, Pavir.9NG214100, Pavir.9NG215100, Pavir.9NG220200, Pavir.9NG220300,
Pavir.9NG220400, Pavir.9NG222900, Pavir.9NG225200, Pavir.9NG225600, Pavir.9NG228700, Pavir.9NG228800, Pavir.9NG230100, Pavir.9NG230200, Pavir.9NG235100, Pavir.9NG235500, Pavir.9NG239200, Pavir.9NG241300, Pavir.9NG243100, Pavir.9NG243200, Pavir.9NG253200, Pavir.9NG254900, Pavir.9NG256500, Pavir.9NG258600, Pavir.9NG259300, Pavir.9NG261800, Pavir.9NG265100, Pavir.9NG267300, Pavir.9NG268200, Pavir.9NG270200, Pavir.9NG270400,
Pavir.9NG271000, Pavir.9NG272100, Pavir.9NG272200, Pavir.9NG277200, Pavir.9NG278500, Pavir.9NG278600, Pavir.9NG278900, Pavir.9NG280300, Pavir.9NG281100, Pavir.9NG283200, Pavir.9NG290000, Pavir.9NG291000, Pavir.9NG293400, Pavir.9NG295300, Pavir.9NG296300, Pavir.9NG296700, Pavir.9NG297100, Pavir.9NG299700, Pavir.9NG300900, Pavir.9NG303700, Pavir.9NG305900, Pavir.9NG307300, Pavir.9NG308200, Pavir.9NG308400, Pavir.9NG309600,
Pavir.9NG315200, Pavir.9NG315900, Pavir.9NG320400, Pavir.9NG321600, Pavir.9NG322000, Pavir.9NG326600, Pavir.9NG327500, Pavir.9NG332600, Pavir.9NG332700, Pavir.9NG332800, Pavir.9NG341100, Pavir.9NG342600, Pavir.9NG342700, Pavir.9NG343400, Pavir.9NG348500, Pavir.9NG349400, Pavir.9NG352000, Pavir.9NG358300, Pavir.9NG359200, Pavir.9NG360000, Pavir.9NG361600, Pavir.9NG362400, Pavir.9NG366100, Pavir.9NG367600, Pavir.9NG368200,
Pavir.9NG370500, Pavir.9NG374400, Pavir.9NG374500, Pavir.9NG375100, Pavir.9NG377200, Pavir.9NG382200, Pavir.9NG382300, Pavir.9NG384600, Pavir.9NG393000, Pavir.9NG394300, Pavir.9NG395400, Pavir.9NG396500, Pavir.9NG397400, Pavir.9NG404800, Pavir.9NG405400, Pavir.9NG413300, Pavir.9NG416500, Pavir.9NG429300, Pavir.9NG432200, Pavir.9NG435000, Pavir.9NG435300, Pavir.9NG437700, Pavir.9NG438400, Pavir.9NG439900, Pavir.9NG441500,
Pavir.9NG442500, Pavir.9NG445700, Pavir.9NG447000, Pavir.9NG447400, Pavir.9NG454900, Pavir.9NG456400, Pavir.9NG456500, Pavir.9NG458500, Pavir.9NG460600, Pavir.9NG463200, Pavir.9NG465300, Pavir.9NG465400, Pavir.9NG469000, Pavir.9NG469100, Pavir.9NG469200, Pavir.9NG471700, Pavir.9NG477900, Pavir.9NG478300, Pavir.9NG479500, Pavir.9NG484600, Pavir.9NG487600, Pavir.9NG488400, Pavir.9NG491300, Pavir.9NG491400, Pavir.9NG491700,
Pavir.9NG493200, Pavir.9NG498300, Pavir.9NG500000, Pavir.9NG502500, Pavir.9NG511900, Pavir.9NG513100, Pavir.9NG513200, Pavir.9NG516000, Pavir.9NG516300, Pavir.9NG519700, Pavir.9NG519900, Pavir.9NG520600, Pavir.9NG521100, Pavir.9NG523500, Pavir.9NG527300, Pavir.9NG528500, Pavir.9NG528800, Pavir.9NG532400, Pavir.9NG533500, Pavir.9NG533600, Pavir.9NG534800, Pavir.9NG538200, Pavir.9NG539000, Pavir.9NG539800, Pavir.9NG540700,
Pavir.9NG543200, Pavir.9NG549100, Pavir.9NG550000, Pavir.9NG552800, Pavir.9NG552900, Pavir.9NG553000, Pavir.9NG553800, Pavir.9NG555300, Pavir.9NG557400, Pavir.9NG559100, Pavir.9NG559200, Pavir.9NG559300, Pavir.9NG560200, Pavir.9NG563700, Pavir.9NG564700, Pavir.9NG565900, Pavir.9NG567200, Pavir.9NG568200, Pavir.9NG570500, Pavir.9NG572300, Pavir.9NG577200, Pavir.9NG583600, Pavir.9NG584500, Pavir.9NG584700, Pavir.9NG590700,
Pavir.9NG592100, Pavir.9NG592600, Pavir.9NG594800, Pavir.9NG596400, Pavir.9NG596900, Pavir.9NG602000, Pavir.9NG603500, Pavir.9NG604600, Pavir.9NG606200, Pavir.9NG610700, Pavir.9NG611500, Pavir.9NG613300, Pavir.9NG613700, Pavir.9NG614700, Pavir.9NG615100, Pavir.9NG616900, Pavir.9NG617600, Pavir.9NG617700, Pavir.9NG619100, Pavir.9NG621500, Pavir.9NG621700, Pavir.9NG626700, Pavir.9NG626900, Pavir.9NG627000, Pavir.9NG628200,
Pavir.9NG628500, Pavir.9NG629800, Pavir.9NG637300, Pavir.9NG641500, Pavir.9NG641800, Pavir.9NG648100, Pavir.9NG648500, Pavir.9NG652400, Pavir.9NG653200, Pavir.9NG653300, Pavir.9NG656600, Pavir.9NG657300, Pavir.9NG658200, Pavir.9NG658300, Pavir.9NG658500, Pavir.9NG662900, Pavir.9NG663500, Pavir.9NG663900, Pavir.9NG666600, Pavir.9NG667500, Pavir.9NG668900, Pavir.9NG676300, Pavir.9NG681100, Pavir.9NG681200, Pavir.9NG681500,
Pavir.9NG681600, Pavir.9NG682400, Pavir.9NG683400, Pavir.9NG684500, Pavir.9NG688400, Pavir.9NG689900, Pavir.9NG690100, Pavir.9NG690500, Pavir.9NG691800, Pavir.9NG691900, Pavir.9NG692000, Pavir.9NG695700, Pavir.9NG697600, Pavir.9NG698500, Pavir.9NG699700, Pavir.9NG699900, Pavir.9NG706700, Pavir.9NG708000, Pavir.9NG708100, Pavir.9NG712400, Pavir.9NG713400, Pavir.9NG713600, Pavir.9NG713800, Pavir.9NG714000, Pavir.9NG714400,
Pavir.9NG718700, Pavir.9NG722100, Pavir.9NG724400, Pavir.9NG726000, Pavir.9NG728200, Pavir.9NG728500, Pavir.9NG733900, Pavir.9NG736000, Pavir.9NG736500, Pavir.9NG736900, Pavir.9NG737300, Pavir.9NG738800, Pavir.9NG739300, Pavir.9NG743000, Pavir.9NG744100, Pavir.9NG745100, Pavir.9NG747500, Pavir.9NG753000, Pavir.9NG759000, Pavir.9NG760400, Pavir.9NG760700, Pavir.9NG766500, Pavir.9NG766600, Pavir.9NG770200, Pavir.9NG773000,
Pavir.9NG776800, Pavir.9NG778200, Pavir.9NG780700, Pavir.9NG781400, Pavir.9NG782300, Pavir.9NG782400, Pavir.9NG783700, Pavir.9NG785700, Pavir.9NG791100, Pavir.9NG792700, Pavir.9NG793200, Pavir.9NG794100, Pavir.9NG794700, Pavir.9NG797900, Pavir.9NG802300, Pavir.9NG803900, Pavir.9NG807300, Pavir.9NG812200, Pavir.9NG818500, Pavir.9NG819500, Pavir.9NG822900, Pavir.9NG826000, Pavir.9NG826900, Pavir.9NG827800, Pavir.9NG833200,
Pavir.9NG833900, Pavir.9NG834000, Pavir.9NG834800, Pavir.9NG837700, Pavir.9NG840000, Pavir.9NG840600, Pavir.9NG841600, Pavir.9NG844500, Pavir.9NG845500, Pavir.9NG847100, Pavir.9NG855100, Pavir.J007900, Pavir.J008900, Pavir.J010400, Pavir.J011300, Pavir.J024200, Pavir.J027500, Pavir.J037800, Pavir.J038100, Pavir.J039700, Pavir.J050400, Pavir.J051200, Pavir.J054500, Pavir.J054600, Pavir.J060000,
Pavir.J063100, Pavir.J063700, Pavir.J072500, Pavir.J072600, Pavir.J072900, Pavir.J073500, Pavir.J073700, Pavir.J075700, Pavir.J086100, Pavir.J086300, Pavir.J090000, Pavir.J090600, Pavir.J095300, Pavir.J096000, Pavir.J096800, Pavir.J106600, Pavir.J112100, Pavir.J120200, Pavir.J121200, Pavir.J126200, Pavir.J137800, Pavir.J139100, Pavir.J140700, Pavir.J151000, Pavir.J159200,
Pavir.J162000, Pavir.J166500, Pavir.J168500, Pavir.J179800, Pavir.J180100, Pavir.J180300, Pavir.J181800, Pavir.J184100, Pavir.J185600, Pavir.J187500, Pavir.J190300, Pavir.J193000, Pavir.J193300, Pavir.J193500, Pavir.J197400, Pavir.J199600, Pavir.J202500, Pavir.J203300, Pavir.J204700, Pavir.J206800, Pavir.J207600, Pavir.J207700, Pavir.J208400, Pavir.J209500, Pavir.J213600,
Pavir.J214200, Pavir.J218900, Pavir.J220300, Pavir.J221400, Pavir.J221800, Pavir.J230200, Pavir.J230300, Pavir.J230800, Pavir.J231000, Pavir.J231100, Pavir.J231900, Pavir.J233900, Pavir.J234000, Pavir.J238400, Pavir.J242600, Pavir.J243500, Pavir.J246200, Pavir.J249900, Pavir.J251500, Pavir.J258300, Pavir.J260900, Pavir.J266400, Pavir.J267000, Pavir.J267600, Pavir.J267800,
Pavir.J269400, Pavir.J271500, Pavir.J275400, Pavir.J276900, Pavir.J277700, Pavir.J290600, Pavir.J293300, Pavir.J293900, Pavir.J295400, Pavir.J295800, Pavir.J296000, Pavir.J298700, Pavir.J303900, Pavir.J304300, Pavir.J304800, Pavir.J305100, Pavir.J310100, Pavir.J322800, Pavir.J323500, Pavir.J328500, Pavir.J335900, Pavir.J336000, Pavir.J337200, Pavir.J338700, Pavir.J344600,
Pavir.J346400, Pavir.J346500, Pavir.J347200, Pavir.J347700, Pavir.J349500, Pavir.J349800, Pavir.J353300, Pavir.J353500, Pavir.J353700, Pavir.J354000, Pavir.J357000, Pavir.J364300, Pavir.J365100, Pavir.J368600, Pavir.J368700, Pavir.J372700, Pavir.J373900, Pavir.J378000, Pavir.J379300, Pavir.J393600, Pavir.J395200, Pavir.J397600, Pavir.J400000, Pavir.J401700, Pavir.J401800,
Pavir.J402000, Pavir.J402100, Pavir.J402200, Pavir.J402600, Pavir.J403000, Pavir.J403400, Pavir.J405200, Pavir.J406100, Pavir.J406600, Pavir.J407200, Pavir.J408400, Pavir.J410400, Pavir.J417000, Pavir.J421800, Pavir.J424500, Pavir.J424900, Pavir.J425000, Pavir.J425300, Pavir.J425800, Pavir.J426000, Pavir.J426100, Pavir.J427700, Pavir.J428900, Pavir.J432800, Pavir.J435100,
Pavir.J435400, Pavir.J435600, Pavir.J437500, Pavir.J441300, Pavir.J443800, Pavir.J443900, Pavir.J447900, Pavir.J451600, Pavir.J453300, Pavir.J456300, Pavir.J460800, Pavir.J461900, Pavir.J462400, Pavir.J462500, Pavir.J462600, Pavir.J464900, Pavir.J467700, Pavir.J467800, Pavir.J470000, Pavir.J470400, Pavir.J471000, Pavir.J474600, Pavir.J483700, Pavir.J483900, Pavir.J489700,
Pavir.J491100, Pavir.J491200, Pavir.J495200, Pavir.J495600, Pavir.J500200, Pavir.J500900, Pavir.J503200, Pavir.J503500, Pavir.J503700, Pavir.J504200, Pavir.J504600, Pavir.J505800, Pavir.J506900, Pavir.J507200, Pavir.J507300, Pavir.J510000, Pavir.J513500, Pavir.J514500, Pavir.J519400, Pavir.J519500, Pavir.J520400, Pavir.J528800, Pavir.J530900, Pavir.J531100, Pavir.J532900,
Pavir.J533100, Pavir.J535200, Pavir.J538200, Pavir.J538700, Pavir.J541900, Pavir.J548000, Pavir.J548900, Pavir.J550300, Pavir.J551300, Pavir.J551600, Pavir.J559100, Pavir.J559500, Pavir.J559700, Pavir.J560000, Pavir.J560100, Pavir.J562500, Pavir.J562800, Pavir.J567000, Pavir.J567300, Pavir.J567600, Pavir.J567800, Pavir.J569500, Pavir.J570400, Pavir.J571100, Pavir.J572600,
Pavir.J574000, Pavir.J574500, Pavir.J574900, Pavir.J575200, Pavir.J577500, Pavir.J577900, Pavir.J581900, Pavir.J583200, Pavir.J586000, Pavir.J591100, Pavir.J599200, Pavir.J603600, Pavir.J605700, Pavir.J606300, Pavir.J608800, Pavir.J610400, Pavir.J612300, Pavir.J616600, Pavir.J616700, Pavir.J619900, Pavir.J627200, Pavir.J633400, Pavir.J633600, Pavir.J638600, Pavir.J642100,
Pavir.J649400, Pavir.J657000, Pavir.J660800, Pavir.J668200, Pavir.J668800, Pavir.J672800, Pavir.J683500, Pavir.J687500, Pavir.J708400, Pavir.J716600, Pavir.J716700, Pavir.J730900, Pavir.J736500, Pavir.J739100, Pavir.J740400, Pavir.J740700, Pavir.J747700, Pavir.J755700, Pavir.J756600, Pavir.J782300, Pavir.J783500

Regulon: Pavir.2NG085000 targets
